Tetrahydrofolate interconversion in Pectinatus cerevisiiphilus

Class: One-carbon metabolism. Proteins placed by automatic annotation (unreviewed entries).

Member: glycine hydroxymethyltransferase (EC 2.1.2.1). Genes: glyA (EDC37_10980, A0A4V2URS0)
  (6R)-5,10-methylene-5,6,7,8-tetrahydrofolate + glycine + H2O = (6S)-5,6,7,8-tetrahydrofolate + L-serine [RHEA:15481]
Member: formate--tetrahydrofolate ligase (EC 6.3.4.3). Genes: fhs (EDC37_12115, A0A4R3K2L1)
  (6S)-5,6,7,8-tetrahydrofolate + formate + ATP = (6R)-10-formyltetrahydrofolate + ADP + phosphate [RHEA:20221]
Member: methylenetetrahydrofolate dehydrogenase (NADP(+)) (EC 1.5.1.5); methenyltetrahydrofolate cyclohydrolase (EC 3.5.4.9). Genes: folD (EDC37_12116, A0A4R3K2M6)
  (6R)-5,10-methylene-5,6,7,8-tetrahydrofolate + NADP(+) = (6R)-5,10-methenyltetrahydrofolate + NADPH [RHEA:22812]
  (6R)-5,10-methenyltetrahydrofolate + H2O = (6R)-10-formyltetrahydrofolate + H(+) [RHEA:23700]
Other members. Genes: EDC37_11720 (A0A4R3K3G6)
